Organism: Marivivens JLT3646, genome GCF_001908835.1 (Alphaproteobacteria); 1 of 2 orthologous groups of one pathway present.

- AceB, Malate synthase (COG2225; EC 2.3.3.9): BSK21_RS03925 (WP_067549587.1, 710 aa)
  glyoxylate + acetyl-CoA + H2O = (S)-malate + CoA + H(+)
Not found in this genome: AceA (COG2224)

Pathway or system: TCA cycle, glyoxylate bypass.
